UDP-alpha-D-glucuronate biosynthesis in Acetivibrio thermocellus ATCC 27405

Class: Nucleotide-sugar biosynthesis. Proteins placed by automatic annotation (unreviewed entries).

Sub-pathway: UDP-alpha-D-glucuronate from UDP-alpha-D-glucose
Step 1 of 1: UDP-glucose 6-dehydrogenase (EC 1.1.1.22). Genes: Cthe_1352 (A3DF55)
  UDP-alpha-D-glucose + 2 NAD(+) + H2O = UDP-alpha-D-glucuronate + 2 NADH + 3 H(+) [RHEA:23596]
